L-proline biosynthesis in Clostridium paraputrificum

Class: Amino-acid biosynthesis. Proteins placed by automatic annotation (unreviewed entries).

Sub-pathway: L-glutamate 5-semialdehyde from L-glutamate
Step 1 of 2: glutamate 5-kinase (EC 2.7.2.11). Genes: proB (CP373A1_11640, A0A174GRQ3)
  L-glutamate + ATP = L-glutamyl 5-phosphate + ADP [RHEA:14877]
Step 2 of 2: glutamate-5-semialdehyde dehydrogenase (EC 1.2.1.41). Genes: proA (CP373A1_11645, A0A174V9C6)
  L-glutamate 5-semialdehyde + phosphate + NADP(+) = L-glutamyl 5-phosphate + NADPH + H(+) [RHEA:19541]

Sub-pathway: L-proline from L-glutamate 5-semialdehyde
Step 1 of 1: pyrroline-5-carboxylate reductase (EC 1.5.1.2). Genes: proC (CP373A1_14830, A0A1B8RL97)
  L-proline + NAD(+) = (S)-1-pyrroline-5-carboxylate + NADH + 2 H(+) [RHEA:14105]
  L-proline + NADP(+) = (S)-1-pyrroline-5-carboxylate + NADPH + 2 H(+) [RHEA:14109]
